One subsystem of EMBL GEMs Kocuria polaris CMS 76or, a genome-scale metabolic model of Kocuria polaris CMS 76or: 3 reactions and 2 genes.
The model file names no subsystems; reactions are grouped by the subsystem or pathway that their identifiers have in BiGG, VMH, KEGG or MetaCyc, so a group may be only a fragment of its pathway.

1. Palmitoyl CoA desaturase  n C160CoA   n C161CoA, EC 1.14.19.1
   H+ + NADPH + O2 + Palmitoyl-CoA (n-C16:0CoA) -> 2 H2O + Hexadecenoyl-CoA (n-C16:1CoA) + NADP+  (cytosol)
   Genes: WP_017834847.1

2. Fatty acid synthase  n C140, EC 2.3.1.85
   Dodecanoate (n-C12:0) + 3 H+ + Malonyl-CoA + 2 NADPH -> CO2 + CoA + H2O + 2 NADP+ + Tetradecanoate (n-C14:0)  (cytosol)
   Genes: WP_035929841.1

3. Fatty acid oxidation (tetradecanoate)
   ATP + 7 CoA + 6 FAD + 6 H2O + 6 NAD+ + Tetradecanoate (n-C14:0) -> 7 Acetyl-CoA + AMP + 6 FADH2 + 6 H+ + 6 NADH + Diphosphate  (cytosol)

Genes: WP_017834847.1, WP_035929841.1

Subsystem: Fatty Acid Metabolism